Organism: Glycine soja
Source: PlantRegMap (part 4 of 8)
Method: promoter scan with the factor's binding motif, no further support

Genes with the motif in their promoter, continued:
glysoja_017967, glysoja_017971, glysoja_017982, glysoja_017983, glysoja_017984, glysoja_017988, glysoja_017991, glysoja_017993, glysoja_017996, glysoja_018002, glysoja_018003, glysoja_018009, glysoja_018015, glysoja_018016, glysoja_018023, glysoja_018025, glysoja_018038, glysoja_018050, glysoja_018054, glysoja_018058, glysoja_018066, glysoja_018071, glysoja_018073, glysoja_018074, glysoja_018079,
glysoja_018080, glysoja_018086, glysoja_018089, glysoja_018094, glysoja_018095, glysoja_018097, glysoja_018100, glysoja_018101, glysoja_018108, glysoja_018110, glysoja_018113, glysoja_018114, glysoja_018121, glysoja_018122, glysoja_018124, glysoja_018125, glysoja_018131, glysoja_018132, glysoja_018145, glysoja_018146, glysoja_018147, glysoja_018149, glysoja_018152, glysoja_018155, glysoja_018159,
glysoja_018169, glysoja_018171, glysoja_018173, glysoja_018175, glysoja_018180, glysoja_018184, glysoja_018187, glysoja_018190, glysoja_018194, glysoja_018195, glysoja_018199, glysoja_018200, glysoja_018204, glysoja_018205, glysoja_018213, glysoja_018219, glysoja_018220, glysoja_018222, glysoja_018223, glysoja_018230, glysoja_018231, glysoja_018232, glysoja_018238, glysoja_018239, glysoja_018241,
glysoja_018242, glysoja_018245, glysoja_018246, glysoja_018247, glysoja_018254, glysoja_018258, glysoja_018262, glysoja_018263, glysoja_018268, glysoja_018272, glysoja_018275, glysoja_018277, glysoja_018278, glysoja_018282, glysoja_018286, glysoja_018291, glysoja_018292, glysoja_018294, glysoja_018297, glysoja_018302, glysoja_018308, glysoja_018309, glysoja_018312, glysoja_018313, glysoja_018317,
glysoja_018318, glysoja_018320, glysoja_018322, glysoja_018325, glysoja_018330, glysoja_018331, glysoja_018333, glysoja_018334, glysoja_018345, glysoja_018346, glysoja_018351, glysoja_018352, glysoja_018353, glysoja_018367, glysoja_018374, glysoja_018378, glysoja_018379, glysoja_018381, glysoja_018382, glysoja_018383, glysoja_018391, glysoja_018393, glysoja_018396, glysoja_018404, glysoja_018407,
glysoja_018422, glysoja_018425, glysoja_018426, glysoja_018434, glysoja_018435, glysoja_018438, glysoja_018440, glysoja_018451, glysoja_018452, glysoja_018454, glysoja_018455, glysoja_018458, glysoja_018459, glysoja_018466, glysoja_018468, glysoja_018469, glysoja_018471, glysoja_018472, glysoja_018473, glysoja_018475, glysoja_018476, glysoja_018477, glysoja_018478, glysoja_018480, glysoja_018482,
glysoja_018487, glysoja_018488, glysoja_018489, glysoja_018492, glysoja_018497, glysoja_018504, glysoja_018506, glysoja_018508, glysoja_018509, glysoja_018512, glysoja_018514, glysoja_018518, glysoja_018520, glysoja_018523, glysoja_018525, glysoja_018528, glysoja_018530, glysoja_018531, glysoja_018534, glysoja_018538, glysoja_018545, glysoja_018549, glysoja_018551, glysoja_018553, glysoja_018555,
glysoja_018561, glysoja_018564, glysoja_018566, glysoja_018570, glysoja_018571, glysoja_018574, glysoja_018575, glysoja_018582, glysoja_018587, glysoja_018588, glysoja_018589, glysoja_018592, glysoja_018599, glysoja_018602, glysoja_018607, glysoja_018612, glysoja_018620, glysoja_018621, glysoja_018623, glysoja_018628, glysoja_018631, glysoja_018634, glysoja_018635, glysoja_018636, glysoja_018641,
glysoja_018642, glysoja_018643, glysoja_018647, glysoja_018656, glysoja_018657, glysoja_018659, glysoja_018660, glysoja_018665, glysoja_018666, glysoja_018667, glysoja_018673, glysoja_018675, glysoja_018681, glysoja_018686, glysoja_018707, glysoja_018708, glysoja_018709, glysoja_018713, glysoja_018722, glysoja_018727, glysoja_018729, glysoja_018730, glysoja_018731, glysoja_018737, glysoja_018740,
glysoja_018747, glysoja_018750, glysoja_018753, glysoja_018755, glysoja_018765, glysoja_018766, glysoja_018769, glysoja_018774, glysoja_018782, glysoja_018786, glysoja_018789, glysoja_018793, glysoja_018798, glysoja_018801, glysoja_018803, glysoja_018806, glysoja_018807, glysoja_018810, glysoja_018811, glysoja_018813, glysoja_018816, glysoja_018819, glysoja_018821, glysoja_018823, glysoja_018824,
glysoja_018829, glysoja_018831, glysoja_018840, glysoja_018848, glysoja_018851, glysoja_018854, glysoja_018860, glysoja_018861, glysoja_018862, glysoja_018865, glysoja_018868, glysoja_018872, glysoja_018892, glysoja_018897, glysoja_018902, glysoja_018908, glysoja_018912, glysoja_018913, glysoja_018915, glysoja_018924, glysoja_018926, glysoja_018927, glysoja_018934, glysoja_018946, glysoja_018951,
glysoja_018955, glysoja_018959, glysoja_018961, glysoja_018963, glysoja_018976, glysoja_018981, glysoja_018983, glysoja_018991, glysoja_018995, glysoja_019001, glysoja_019002, glysoja_019008, glysoja_019017, glysoja_019022, glysoja_019029, glysoja_019030, glysoja_019031, glysoja_019032, glysoja_019033, glysoja_019040, glysoja_019042, glysoja_019046, glysoja_019059, glysoja_019060, glysoja_019066,
glysoja_019069, glysoja_019073, glysoja_019074, glysoja_019076, glysoja_019088, glysoja_019091, glysoja_019096, glysoja_019100, glysoja_019105, glysoja_019108, glysoja_019109, glysoja_019112, glysoja_019113, glysoja_019116, glysoja_019119, glysoja_019120, glysoja_019124, glysoja_019130, glysoja_019134, glysoja_019136, glysoja_019141, glysoja_019142, glysoja_019143, glysoja_019144, glysoja_019146,
glysoja_019148, glysoja_019149, glysoja_019150, glysoja_019166, glysoja_019167, glysoja_019168, glysoja_019169, glysoja_019170, glysoja_019171, glysoja_019174, glysoja_019179, glysoja_019186, glysoja_019189, glysoja_019190, glysoja_019194, glysoja_019197, glysoja_019208, glysoja_019209, glysoja_019222, glysoja_019226, glysoja_019230, glysoja_019233, glysoja_019237, glysoja_019238, glysoja_019240,
glysoja_019250, glysoja_019256, glysoja_019258, glysoja_019259, glysoja_019261, glysoja_019263, glysoja_019264, glysoja_019265, glysoja_019267, glysoja_019273, glysoja_019274, glysoja_019276, glysoja_019279, glysoja_019280, glysoja_019282, glysoja_019286, glysoja_019291, glysoja_019299, glysoja_019307, glysoja_019309, glysoja_019310, glysoja_019313, glysoja_019314, glysoja_019316, glysoja_019323,
glysoja_019324, glysoja_019333, glysoja_019334, glysoja_019335, glysoja_019340, glysoja_019342, glysoja_019347, glysoja_019348, glysoja_019357, glysoja_019361, glysoja_019362, glysoja_019363, glysoja_019365, glysoja_019367, glysoja_019372, glysoja_019380, glysoja_019382, glysoja_019388, glysoja_019390, glysoja_019409, glysoja_019414, glysoja_019417, glysoja_019418, glysoja_019419, glysoja_019422,
glysoja_019439, glysoja_019440, glysoja_019446, glysoja_019447, glysoja_019448, glysoja_019452, glysoja_019453, glysoja_019454, glysoja_019455, glysoja_019456, glysoja_019460, glysoja_019461, glysoja_019464, glysoja_019466, glysoja_019484, glysoja_019491, glysoja_019493, glysoja_019497, glysoja_019502, glysoja_019515, glysoja_019517, glysoja_019521, glysoja_019522, glysoja_019527, glysoja_019528,
glysoja_019536, glysoja_019540, glysoja_019546, glysoja_019552, glysoja_019559, glysoja_019561, glysoja_019563, glysoja_019564, glysoja_019565, glysoja_019569, glysoja_019572, glysoja_019573, glysoja_019574, glysoja_019590, glysoja_019591, glysoja_019609, glysoja_019612, glysoja_019614, glysoja_019623, glysoja_019632, glysoja_019635, glysoja_019636, glysoja_019639, glysoja_019641, glysoja_019643,
glysoja_019645, glysoja_019647, glysoja_019648, glysoja_019662, glysoja_019676, glysoja_019680, glysoja_019682, glysoja_019684, glysoja_019688, glysoja_019689, glysoja_019692, glysoja_019696, glysoja_019700, glysoja_019707, glysoja_019711, glysoja_019714, glysoja_019717, glysoja_019731, glysoja_019735, glysoja_019741, glysoja_019742, glysoja_019746, glysoja_019749, glysoja_019750, glysoja_019751,
glysoja_019760, glysoja_019762, glysoja_019768, glysoja_019769, glysoja_019772, glysoja_019774, glysoja_019775, glysoja_019778, glysoja_019790, glysoja_019791, glysoja_019793, glysoja_019800, glysoja_019802, glysoja_019806, glysoja_019807, glysoja_019811, glysoja_019812, glysoja_019813, glysoja_019815, glysoja_019816, glysoja_019826, glysoja_019827, glysoja_019831, glysoja_019834, glysoja_019838,
glysoja_019839, glysoja_019846, glysoja_019851, glysoja_019852, glysoja_019854, glysoja_019856, glysoja_019861, glysoja_019867, glysoja_019869, glysoja_019872, glysoja_019873, glysoja_019879, glysoja_019883, glysoja_019887, glysoja_019888, glysoja_019895, glysoja_019897, glysoja_019900, glysoja_019908, glysoja_019910, glysoja_019922, glysoja_019923, glysoja_019924, glysoja_019927, glysoja_019929,
glysoja_019930, glysoja_019934, glysoja_019937, glysoja_019938, glysoja_019940, glysoja_019942, glysoja_019943, glysoja_019949, glysoja_019954, glysoja_019955, glysoja_019957, glysoja_019964, glysoja_019968, glysoja_019969, glysoja_019971, glysoja_019972, glysoja_019973, glysoja_019975, glysoja_019983, glysoja_019991, glysoja_019998, glysoja_020005, glysoja_020006, glysoja_020008, glysoja_020014,
glysoja_020015, glysoja_020016, glysoja_020020, glysoja_020024, glysoja_020027, glysoja_020038, glysoja_020039, glysoja_020046, glysoja_020047, glysoja_020049, glysoja_020055, glysoja_020057, glysoja_020058, glysoja_020062, glysoja_020067, glysoja_020077, glysoja_020081, glysoja_020089, glysoja_020090, glysoja_020094, glysoja_020098, glysoja_020099, glysoja_020101, glysoja_020106, glysoja_020108,
glysoja_020113, glysoja_020115, glysoja_020117, glysoja_020126, glysoja_020128, glysoja_020133, glysoja_020138, glysoja_020141, glysoja_020148, glysoja_020155, glysoja_020156, glysoja_020160, glysoja_020162, glysoja_020165, glysoja_020168, glysoja_020170, glysoja_020171, glysoja_020177, glysoja_020179, glysoja_020186, glysoja_020192, glysoja_020196, glysoja_020212, glysoja_020213, glysoja_020219,
glysoja_020220, glysoja_020225, glysoja_020237, glysoja_020239, glysoja_020242, glysoja_020244, glysoja_020245, glysoja_020246, glysoja_020250, glysoja_020251, glysoja_020254, glysoja_020261, glysoja_020264, glysoja_020266, glysoja_020267, glysoja_020268, glysoja_020281, glysoja_020283, glysoja_020284, glysoja_020285, glysoja_020292, glysoja_020293, glysoja_020299, glysoja_020304, glysoja_020306,
glysoja_020312, glysoja_020327, glysoja_020328, glysoja_020330, glysoja_020331, glysoja_020333, glysoja_020335, glysoja_020339, glysoja_020347, glysoja_020349, glysoja_020354, glysoja_020359, glysoja_020360, glysoja_020367, glysoja_020368, glysoja_020372, glysoja_020374, glysoja_020375, glysoja_020380, glysoja_020381, glysoja_020385, glysoja_020389, glysoja_020390, glysoja_020393, glysoja_020399,
glysoja_020401, glysoja_020404, glysoja_020414, glysoja_020419, glysoja_020422, glysoja_020423, glysoja_020424, glysoja_020450, glysoja_020454, glysoja_020455, glysoja_020458, glysoja_020462, glysoja_020467, glysoja_020471, glysoja_020472, glysoja_020482, glysoja_020484, glysoja_020487, glysoja_020498, glysoja_020502, glysoja_020518, glysoja_020519, glysoja_020520, glysoja_020525, glysoja_020527,
glysoja_020542, glysoja_020544, glysoja_020546, glysoja_020548, glysoja_020549, glysoja_020556, glysoja_020559, glysoja_020567, glysoja_020577, glysoja_020591, glysoja_020600, glysoja_020603, glysoja_020605, glysoja_020614, glysoja_020616, glysoja_020617, glysoja_020620, glysoja_020624, glysoja_020630, glysoja_020632, glysoja_020644, glysoja_020650, glysoja_020653, glysoja_020657, glysoja_020660,
glysoja_020667, glysoja_020676, glysoja_020688, glysoja_020696, glysoja_020698, glysoja_020699, glysoja_020700, glysoja_020706, glysoja_020707, glysoja_020711, glysoja_020713, glysoja_020721, glysoja_020723, glysoja_020726, glysoja_020728, glysoja_020730, glysoja_020731, glysoja_020750, glysoja_020754, glysoja_020755, glysoja_020761, glysoja_020762, glysoja_020763, glysoja_020765, glysoja_020767,
glysoja_020768, glysoja_020775, glysoja_020776, glysoja_020778, glysoja_020781, glysoja_020786, glysoja_020788, glysoja_020793, glysoja_020794, glysoja_020796, glysoja_020812, glysoja_020814, glysoja_020817, glysoja_020821, glysoja_020830, glysoja_020833, glysoja_020834, glysoja_020839, glysoja_020844, glysoja_020849, glysoja_020850, glysoja_020855, glysoja_020856, glysoja_020857, glysoja_020859,
glysoja_020869, glysoja_020873, glysoja_020874, glysoja_020875, glysoja_020876, glysoja_020878, glysoja_020879, glysoja_020893, glysoja_020895, glysoja_020900, glysoja_020903, glysoja_020904, glysoja_020905, glysoja_020909, glysoja_020911, glysoja_020914, glysoja_020915, glysoja_020917, glysoja_020918, glysoja_020919, glysoja_020920, glysoja_020924, glysoja_020925, glysoja_020930, glysoja_020932,
glysoja_020935, glysoja_020939, glysoja_020941, glysoja_020944, glysoja_020947, glysoja_020949, glysoja_020951, glysoja_020955, glysoja_020959, glysoja_020961, glysoja_020980, glysoja_020981, glysoja_020986, glysoja_020992, glysoja_020998, glysoja_021000, glysoja_021002, glysoja_021010, glysoja_021011, glysoja_021015, glysoja_021016, glysoja_021019, glysoja_021022, glysoja_021024, glysoja_021025,
glysoja_021028, glysoja_021030, glysoja_021037, glysoja_021040, glysoja_021043, glysoja_021047, glysoja_021048, glysoja_021049, glysoja_021056, glysoja_021057, glysoja_021060, glysoja_021062, glysoja_021065, glysoja_021066, glysoja_021068, glysoja_021069, glysoja_021074, glysoja_021075, glysoja_021077, glysoja_021079, glysoja_021082, glysoja_021084, glysoja_021086, glysoja_021092, glysoja_021094,
glysoja_021098, glysoja_021100, glysoja_021101, glysoja_021107, glysoja_021113, glysoja_021114, glysoja_021117, glysoja_021118, glysoja_021119, glysoja_021122, glysoja_021125, glysoja_021126, glysoja_021129, glysoja_021131, glysoja_021132, glysoja_021135, glysoja_021139, glysoja_021141, glysoja_021149, glysoja_021150, glysoja_021151, glysoja_021154, glysoja_021160, glysoja_021163, glysoja_021165,
glysoja_021166, glysoja_021174, glysoja_021179, glysoja_021180, glysoja_021186, glysoja_021189, glysoja_021192, glysoja_021202, glysoja_021208, glysoja_021210, glysoja_021219, glysoja_021221, glysoja_021224, glysoja_021233, glysoja_021234, glysoja_021240, glysoja_021241, glysoja_021242, glysoja_021246, glysoja_021250, glysoja_021258, glysoja_021260, glysoja_021266, glysoja_021270, glysoja_021277,
glysoja_021281, glysoja_021282, glysoja_021283, glysoja_021285, glysoja_021288, glysoja_021294, glysoja_021297, glysoja_021298, glysoja_021301, glysoja_021302, glysoja_021314, glysoja_021320, glysoja_021323, glysoja_021326, glysoja_021330, glysoja_021336, glysoja_021337, glysoja_021338, glysoja_021339, glysoja_021340, glysoja_021347, glysoja_021349, glysoja_021351, glysoja_021355, glysoja_021359,
glysoja_021364, glysoja_021365, glysoja_021367, glysoja_021368, glysoja_021369, glysoja_021373, glysoja_021377, glysoja_021381, glysoja_021384, glysoja_021386, glysoja_021389, glysoja_021391, glysoja_021398, glysoja_021404, glysoja_021410, glysoja_021413, glysoja_021415, glysoja_021418, glysoja_021424, glysoja_021425, glysoja_021439, glysoja_021440, glysoja_021442, glysoja_021444, glysoja_021450,
glysoja_021451, glysoja_021454, glysoja_021456, glysoja_021457, glysoja_021465, glysoja_021468, glysoja_021472, glysoja_021474, glysoja_021486, glysoja_021488, glysoja_021491, glysoja_021496, glysoja_021508, glysoja_021509, glysoja_021511, glysoja_021512, glysoja_021516, glysoja_021517, glysoja_021519, glysoja_021520, glysoja_021521, glysoja_021522, glysoja_021527, glysoja_021540, glysoja_021541,
glysoja_021542, glysoja_021545, glysoja_021551, glysoja_021553, glysoja_021556, glysoja_021559, glysoja_021564, glysoja_021565, glysoja_021566, glysoja_021573, glysoja_021576, glysoja_021580, glysoja_021586, glysoja_021587, glysoja_021590, glysoja_021591, glysoja_021593, glysoja_021598, glysoja_021600, glysoja_021601, glysoja_021604, glysoja_021612, glysoja_021614, glysoja_021617, glysoja_021621,
glysoja_021623, glysoja_021625, glysoja_021626, glysoja_021627, glysoja_021631, glysoja_021640, glysoja_021646, glysoja_021649, glysoja_021652, glysoja_021655, glysoja_021657, glysoja_021658, glysoja_021659, glysoja_021663, glysoja_021668, glysoja_021670, glysoja_021675, glysoja_021677, glysoja_021679, glysoja_021680, glysoja_021683, glysoja_021684, glysoja_021686, glysoja_021687, glysoja_021689,
glysoja_021691, glysoja_021692, glysoja_021697, glysoja_021701, glysoja_021702, glysoja_021704, glysoja_021705, glysoja_021708, glysoja_021711, glysoja_021715, glysoja_021720, glysoja_021722, glysoja_021723, glysoja_021724, glysoja_021726, glysoja_021727, glysoja_021739, glysoja_021745, glysoja_021748, glysoja_021750, glysoja_021755, glysoja_021756, glysoja_021757, glysoja_021759, glysoja_021760,
glysoja_021761, glysoja_021762, glysoja_021768, glysoja_021769, glysoja_021782, glysoja_021786, glysoja_021787, glysoja_021788, glysoja_021792, glysoja_021793, glysoja_021795, glysoja_021797, glysoja_021799, glysoja_021801, glysoja_021803, glysoja_021806, glysoja_021811, glysoja_021816, glysoja_021817, glysoja_021823, glysoja_021824, glysoja_021827, glysoja_021833, glysoja_021834, glysoja_021835,
glysoja_021839, glysoja_021841, glysoja_021842, glysoja_021847, glysoja_021849, glysoja_021852, glysoja_021853, glysoja_021855, glysoja_021860, glysoja_021866, glysoja_021869, glysoja_021871, glysoja_021873, glysoja_021876, glysoja_021884, glysoja_021887, glysoja_021889, glysoja_021897, glysoja_021900, glysoja_021905, glysoja_021907, glysoja_021914, glysoja_021915, glysoja_021928, glysoja_021937,
glysoja_021940, glysoja_021946, glysoja_021951, glysoja_021954, glysoja_021958, glysoja_021959, glysoja_021960, glysoja_021961, glysoja_021963, glysoja_021965, glysoja_021966, glysoja_021967, glysoja_021968, glysoja_021970, glysoja_021973, glysoja_021981, glysoja_021986, glysoja_021989, glysoja_021990, glysoja_021995, glysoja_022008, glysoja_022017, glysoja_022019, glysoja_022021, glysoja_022024,
glysoja_022027, glysoja_022030, glysoja_022034, glysoja_022035, glysoja_022037, glysoja_022042, glysoja_022047, glysoja_022049, glysoja_022050, glysoja_022055, glysoja_022057, glysoja_022058, glysoja_022067, glysoja_022068, glysoja_022071, glysoja_022078, glysoja_022081, glysoja_022082, glysoja_022085, glysoja_022088, glysoja_022089, glysoja_022090, glysoja_022092, glysoja_022096, glysoja_022102,
glysoja_022103, glysoja_022105, glysoja_022107, glysoja_022110, glysoja_022118, glysoja_022123, glysoja_022124, glysoja_022134, glysoja_022140, glysoja_022141, glysoja_022147, glysoja_022148, glysoja_022149, glysoja_022150, glysoja_022155, glysoja_022156, glysoja_022157, glysoja_022160, glysoja_022163, glysoja_022173, glysoja_022175, glysoja_022180, glysoja_022183, glysoja_022187, glysoja_022188,
glysoja_022190, glysoja_022191, glysoja_022194, glysoja_022195, glysoja_022198, glysoja_022201, glysoja_022204, glysoja_022208, glysoja_022212, glysoja_022214, glysoja_022216, glysoja_022219, glysoja_022220, glysoja_022222, glysoja_022223, glysoja_022224, glysoja_022227, glysoja_022229, glysoja_022235, glysoja_022241, glysoja_022246, glysoja_022247, glysoja_022259, glysoja_022260, glysoja_022262,
glysoja_022266, glysoja_022281, glysoja_022282, glysoja_022284, glysoja_022285, glysoja_022290, glysoja_022295, glysoja_022297, glysoja_022300, glysoja_022304, glysoja_022308, glysoja_022315, glysoja_022320, glysoja_022324, glysoja_022327, glysoja_022330, glysoja_022338, glysoja_022340, glysoja_022341, glysoja_022349, glysoja_022353, glysoja_022356, glysoja_022360, glysoja_022365, glysoja_022367,
glysoja_022368, glysoja_022369, glysoja_022372, glysoja_022378, glysoja_022390, glysoja_022394, glysoja_022400, glysoja_022403, glysoja_022404, glysoja_022407, glysoja_022408, glysoja_022413, glysoja_022415, glysoja_022416, glysoja_022418, glysoja_022420, glysoja_022421, glysoja_022422, glysoja_022423, glysoja_022424, glysoja_022427, glysoja_022428, glysoja_022434, glysoja_022436, glysoja_022437,
glysoja_022438, glysoja_022440, glysoja_022449, glysoja_022452, glysoja_022459, glysoja_022461, glysoja_022462, glysoja_022465, glysoja_022471, glysoja_022472, glysoja_022479, glysoja_022483, glysoja_022485, glysoja_022487, glysoja_022488, glysoja_022491, glysoja_022493, glysoja_022494, glysoja_022501, glysoja_022502, glysoja_022506, glysoja_022508, glysoja_022510, glysoja_022512, glysoja_022515,
glysoja_022516, glysoja_022517, glysoja_022523, glysoja_022524, glysoja_022536, glysoja_022547, glysoja_022548, glysoja_022552, glysoja_022554, glysoja_022556, glysoja_022559, glysoja_022562, glysoja_022570, glysoja_022573, glysoja_022574, glysoja_022581, glysoja_022587, glysoja_022591, glysoja_022612, glysoja_022613, glysoja_022616, glysoja_022617, glysoja_022618, glysoja_022619, glysoja_022621,
glysoja_022628, glysoja_022632, glysoja_022636, glysoja_022640, glysoja_022641, glysoja_022642, glysoja_022643, glysoja_022645, glysoja_022648, glysoja_022650, glysoja_022651, glysoja_022653, glysoja_022654, glysoja_022656, glysoja_022659, glysoja_022662, glysoja_022666, glysoja_022667, glysoja_022674, glysoja_022679, glysoja_022684, glysoja_022686, glysoja_022696, glysoja_022697, glysoja_022702,
glysoja_022705, glysoja_022708, glysoja_022710, glysoja_022712, glysoja_022715, glysoja_022728, glysoja_022732, glysoja_022742, glysoja_022750, glysoja_022752, glysoja_022754, glysoja_022760, glysoja_022762, glysoja_022764, glysoja_022765, glysoja_022768, glysoja_022773, glysoja_022777, glysoja_022782, glysoja_022783, glysoja_022784, glysoja_022787, glysoja_022790, glysoja_022792, glysoja_022793,
glysoja_022798, glysoja_022799, glysoja_022805, glysoja_022807, glysoja_022808, glysoja_022813, glysoja_022814, glysoja_022815, glysoja_022818, glysoja_022819, glysoja_022822, glysoja_022827, glysoja_022828, glysoja_022829, glysoja_022831, glysoja_022842, glysoja_022843, glysoja_022847, glysoja_022855, glysoja_022864, glysoja_022866, glysoja_022869, glysoja_022871, glysoja_022878, glysoja_022879,
glysoja_022881, glysoja_022886, glysoja_022896, glysoja_022898, glysoja_022902, glysoja_022903, glysoja_022905, glysoja_022917, glysoja_022925, glysoja_022931, glysoja_022945, glysoja_022946, glysoja_022948, glysoja_022955, glysoja_022956, glysoja_022957, glysoja_022961, glysoja_022962, glysoja_022963, glysoja_022964, glysoja_022972, glysoja_022973, glysoja_022974, glysoja_022978, glysoja_022981,
glysoja_022983, glysoja_022985, glysoja_022991, glysoja_022999, glysoja_023006, glysoja_023011, glysoja_023013, glysoja_023016, glysoja_023018, glysoja_023019, glysoja_023021, glysoja_023022, glysoja_023026, glysoja_023027, glysoja_023029, glysoja_023032, glysoja_023033, glysoja_023045, glysoja_023049, glysoja_023055, glysoja_023057, glysoja_023066, glysoja_023068, glysoja_023069, glysoja_023070,
glysoja_023071, glysoja_023072, glysoja_023085, glysoja_023088, glysoja_023089, glysoja_023097, glysoja_023099, glysoja_023101, glysoja_023103, glysoja_023109, glysoja_023116, glysoja_023118, glysoja_023119, glysoja_023120, glysoja_023121, glysoja_023123, glysoja_023129, glysoja_023130, glysoja_023134, glysoja_023135, glysoja_023139, glysoja_023142, glysoja_023145, glysoja_023156, glysoja_023157,
glysoja_023160, glysoja_023163, glysoja_023169, glysoja_023170, glysoja_023173, glysoja_023174, glysoja_023175, glysoja_023179, glysoja_023185, glysoja_023189, glysoja_023193, glysoja_023194, glysoja_023197, glysoja_023199, glysoja_023201, glysoja_023206, glysoja_023212, glysoja_023218, glysoja_023221, glysoja_023227, glysoja_023229, glysoja_023236, glysoja_023238, glysoja_023239, glysoja_023252,
glysoja_023256, glysoja_023257, glysoja_023263, glysoja_023272, glysoja_023273, glysoja_023282, glysoja_023295, glysoja_023297, glysoja_023298, glysoja_023308, glysoja_023311, glysoja_023326, glysoja_023327, glysoja_023340, glysoja_023344, glysoja_023347, glysoja_023352, glysoja_023353, glysoja_023355, glysoja_023356, glysoja_023360, glysoja_023371, glysoja_023380, glysoja_023401, glysoja_023407,
glysoja_023408, glysoja_023411, glysoja_023417, glysoja_023423, glysoja_023424, glysoja_023428, glysoja_023429, glysoja_023431, glysoja_023435, glysoja_023437, glysoja_023447, glysoja_023450, glysoja_023455, glysoja_023461, glysoja_023462, glysoja_023470, glysoja_023477, glysoja_023486, glysoja_023489, glysoja_023492, glysoja_023494, glysoja_023498, glysoja_023504, glysoja_023505, glysoja_023508,
glysoja_023512, glysoja_023513, glysoja_023515, glysoja_023516, glysoja_023518, glysoja_023520, glysoja_023522, glysoja_023524, glysoja_023525, glysoja_023527, glysoja_023529, glysoja_023531, glysoja_023532, glysoja_023533, glysoja_023536, glysoja_023537, glysoja_023559, glysoja_023561, glysoja_023564, glysoja_023565, glysoja_023567, glysoja_023575, glysoja_023576, glysoja_023577, glysoja_023578,
glysoja_023582, glysoja_023590, glysoja_023593, glysoja_023594, glysoja_023596, glysoja_023601, glysoja_023602, glysoja_023606, glysoja_023608, glysoja_023609, glysoja_023618, glysoja_023620, glysoja_023624, glysoja_023627, glysoja_023629, glysoja_023630, glysoja_023633, glysoja_023635, glysoja_023639, glysoja_023642, glysoja_023643, glysoja_023644, glysoja_023651, glysoja_023653, glysoja_023658,
glysoja_023662, glysoja_023664, glysoja_023671, glysoja_023673, glysoja_023674, glysoja_023680, glysoja_023683, glysoja_023684, glysoja_023687, glysoja_023691, glysoja_023693, glysoja_023696, glysoja_023706, glysoja_023710, glysoja_023719, glysoja_023733, glysoja_023735, glysoja_023736, glysoja_023741, glysoja_023743, glysoja_023745, glysoja_023748, glysoja_023750, glysoja_023757, glysoja_023765,
glysoja_023774, glysoja_023776, glysoja_023783, glysoja_023784, glysoja_023789, glysoja_023792, glysoja_023806, glysoja_023823, glysoja_023827, glysoja_023830, glysoja_023831, glysoja_023832, glysoja_023834, glysoja_023836, glysoja_023840, glysoja_023841, glysoja_023842, glysoja_023848, glysoja_023852, glysoja_023854, glysoja_023861, glysoja_023862, glysoja_023863, glysoja_023865, glysoja_023867,
glysoja_023868, glysoja_023887, glysoja_023893, glysoja_023894, glysoja_023896, glysoja_023898, glysoja_023899, glysoja_023903, glysoja_023904, glysoja_023923, glysoja_023926, glysoja_023928, glysoja_023930, glysoja_023931, glysoja_023947, glysoja_023950, glysoja_023955, glysoja_023958, glysoja_023959, glysoja_023963, glysoja_023964, glysoja_023968, glysoja_023969, glysoja_023974, glysoja_023979,
glysoja_023980, glysoja_023981, glysoja_023983, glysoja_023985, glysoja_023988, glysoja_023992, glysoja_024000, glysoja_024007, glysoja_024009, glysoja_024011, glysoja_024014, glysoja_024015, glysoja_024020, glysoja_024025, glysoja_024027, glysoja_024029, glysoja_024034, glysoja_024037, glysoja_024041, glysoja_024042, glysoja_024055, glysoja_024058, glysoja_024061, glysoja_024073, glysoja_024075,
glysoja_024076, glysoja_024078, glysoja_024084, glysoja_024086, glysoja_024100, glysoja_024103, glysoja_024107, glysoja_024109, glysoja_024113, glysoja_024114, glysoja_024119, glysoja_024120, glysoja_024124, glysoja_024126, glysoja_024131, glysoja_024132, glysoja_024133, glysoja_024138, glysoja_024139, glysoja_024143, glysoja_024144, glysoja_024146, glysoja_024154, glysoja_024157, glysoja_024158,
glysoja_024164, glysoja_024167, glysoja_024168, glysoja_024169, glysoja_024170, glysoja_024173, glysoja_024175, glysoja_024180, glysoja_024182, glysoja_024184, glysoja_024185, glysoja_024191, glysoja_024192, glysoja_024195, glysoja_024203, glysoja_024211, glysoja_024216, glysoja_024217, glysoja_024219, glysoja_024225, glysoja_024226, glysoja_024228, glysoja_024232, glysoja_024235, glysoja_024236,
glysoja_024238, glysoja_024242, glysoja_024243, glysoja_024245, glysoja_024249, glysoja_024252, glysoja_024259, glysoja_024260, glysoja_024268, glysoja_024273, glysoja_024275, glysoja_024280, glysoja_024289, glysoja_024290, glysoja_024294, glysoja_024300, glysoja_024301, glysoja_024302, glysoja_024307, glysoja_024317, glysoja_024324, glysoja_024326, glysoja_024329, glysoja_024331, glysoja_024332

Regulon: glysoja_042887 targets
